Organism: Helianthus annuus
Source: MapMan bin assignment (PLAZA 5.0)

Genes assigned to this bin (2):
- HanXRQChr10g0307761
- HanXRQChr12g0357751

MapMan bin: Protein biosynthesis > organelle machinery > plastidial ribosome > large ribosomal subunit proteome > component psRPL35
Identifier: 17.7.2.1.30
Parent bin: Protein biosynthesis > organelle machinery > plastidial ribosome > large ribosomal subunit proteome
